Organism: Arabidopsis thaliana
Source: MapMan bin assignment (Mercator4 X4, Ensembl Plants 39)

Beta ring hydroxylase (2):
- BETA-OHASE 1 (beta-hydroxylase 1)
- BETA-OHASE 2 (beta-carotene hydroxylase 2)

VDE violaxanthin de-epoxidase (1):
NPQ1

ZEP zeaxanthin epoxidase (1):
ABA1

ABA4 neoxanthin synthase (1):
ABA4

NXD1 neoxanthin cofactor (1):
- AT1G28100 (uncharacterized protein)

MapMan bin: Secondary metabolism > terpenoids > terpenoid synthesis > carotenoid metabolism > xanthophyll synthesis
Identifier: 9.1.3.4.8
Parent bin: Secondary metabolism > terpenoids > terpenoid synthesis > carotenoid metabolism
Child terms with annotated genes: Secondary metabolism > terpenoids > terpenoid synthesis > carotenoid metabolism > xanthophyll synthesis > carotenoid beta ring hydroxylase (2); Secondary metabolism > terpenoids > terpenoid synthesis > carotenoid metabolism > xanthophyll synthesis > VDE violaxanthin de-epoxidase (1); Secondary metabolism > terpenoids > terpenoid synthesis > carotenoid metabolism > xanthophyll synthesis > ZEP zeaxanthin epoxidase (1); Secondary metabolism > terpenoids > terpenoid synthesis > carotenoid metabolism > xanthophyll synthesis > ABA4 neoxanthin synthase (1); Secondary metabolism > terpenoids > terpenoid synthesis > carotenoid metabolism > xanthophyll synthesis > NXD1 neoxanthin synthesis cofactor (1)
